Disease: eclampsia
Species: Mus musculus
Database: Rat Genome Database disease ontology annotations
Description: A pre-eclampsia characterized by the presence of seizures.
Identifier: DOID:13593
Synonyms: eclampsia in puerperium; eclampsias; postpartum eclampsia
Parent terms: is a pre-eclampsia
Evidence codes: ISO sequence orthology

Genes annotated directly (1):
- Il6 (interleukin 6): treatment, ISO PMID:27106269
